# sigirr
Organism: Danio rerio

Ligands in cell-cell communication lists:
il1fma: listed by ConnectomeDB2025; inferred from the human pair; PMID 25729923